glutathione-peroxide redox reactions

Organism: Zea mays CML52
Source: MaizeGDB_E2P2_CML52 E2P2 pathway table (computationally predicted pathway/genome database)

Identifier: PWY-4081
Pathway class: Reductant Biosynthesis
Evidence in the reference record: computational

Summary (from the reference record of this pathway):
General background: Within their life cycle plants are constantly confronted with the production of reactive oxygen species (ROS) generated in several metabolic processes such as photosynthesis and respiration. Plants have developed a sophisticated defense system including non-enzymatic and highly efficient enzymatic mechanisms to be protected from oxidative damage [PMID 11867229]. Thiols such as the main thiol and reductant in plants glutathione are involved in the detoxification of ROS and related stress factors maintaining the redox balance of the cell (see γ-glutamyl cycle). About the pathway: This pathway shows the reduction of various molecules such as peroxides, or protein-disulfides that are formed from two molecules of glutathione (GSH) and are condensed into the oxidized form of glutathione disulfide (GSSG). The Arabidopsis genome contains a small group of 8 genes encoding for glutathione peroxidases (GLX1-8) which have been shown to be expressed in various cell compartments [PMID 14617062] [PMID 17096689]. Amongst those GLX6 has been demonstrated to catalyze the reduction of hydroperoxides of phospholipids, hence acting as a phospholipid hydroperoxide glutathione peroxidase (PHGPX) (EC 1.11.1.12) in both mitochondria and cytosol [PMID 9511228] [PMID 14617062]. The exact molecular function of most of the remaining glutathione peroxidases remain to be experimentally verified, but it has been suggested that those isoenzymes may function to detoxify hydrogen peroxide using thioredoxin instead of glutathione [PMID 17096689]. The back reaction from GSSG to GSH is catalyzed by glutathione reductase. The gene encoding this enzyme has been identified and characterized in Arabidopsis thaliana. Genomic southern analysis indicates that GR exists as a single copy gene in Arabidopsis thaliana.

Steps:
1. 2 glutathione + hydrogen peroxide => glutathione disulfide + 2 H2O (EC 1.11.1.9; GLUTATHIONE-PEROXIDASE-RXN)
   enzyme: glutathione peroxidase, encoded by Zm00019ab016410, Zm00019ab072070, Zm00019ab176530, Zm00019ab380820, Zm00019ab415560, Zm00019ab442550
   follows step 3
2. 2 glutathione + a hydroperoxy-fatty-acyl-[lipid] => glutathione disulfide + a hydroxy-fatty-acyl-[lipid] + H2O (EC 1.11.1.12; 1.11.1.12-RXN)
   enzyme: phospholipid-hydroperoxide glutathione peroxidase, encoded by Zm00019ab072070, Zm00019ab176530, Zm00019ab267480, Zm00019ab415560, Zm00019ab442550
   follows step 3
3. glutathione disulfide + NADPH + H+ => 2 glutathione + NADP+ (EC 1.8.1.7; GLUTATHIONE-REDUCT-NADPH-RXN)
   enzyme: glutathione-disulfide reductase, encoded by Zm00019ab005360, Zm00019ab248210, Zm00019ab286750
   follows step 1

Genes (10): Zm00019ab016410, Zm00019ab072070, Zm00019ab176530, Zm00019ab380820, Zm00019ab415560, Zm00019ab442550, Zm00019ab267480, Zm00019ab005360, Zm00019ab248210, Zm00019ab286750
